Thiamine diphosphate biosynthesis in Clostridium combesii

Class: Cofactor biosynthesis. Proteins placed by automatic annotation (unreviewed entries).

Sub-pathway: 4-methyl-5-(2-phosphoethyl)-thiazole from 5-(2-hydroxyethyl)-4-methylthiazole
Step 1 of 1: hydroxyethylthiazole kinase (EC 2.7.1.50). Genes: thiM (CS538_10025, A0A2G7HG19), thiM (CS538_06270, A0A2G7HI36)
  5-(2-hydroxyethyl)-4-methylthiazole + ATP = 4-methyl-5-(2-phosphooxyethyl)-thiazole + ADP + H(+) [RHEA:24212]

Sub-pathway: thiamine phosphate from 4-amino-2-methyl-5-diphosphomethylpyrimidine and 4-methyl-5-(2-phosphoethyl)-thiazole
Step 1 of 1: thiamine phosphate synthase (EC 2.5.1.3). Genes: thiE (CS538_06265, A0A2G7HJ98)
  4-methyl-5-(2-phosphooxyethyl)-thiazole + 4-amino-2-methyl-5-(diphosphooxymethyl)pyrimidine + H(+) = thiamine phosphate + diphosphate [RHEA:22328]
  2-[(2R,5Z)-2-carboxy-4-methylthiazol-5(2H)-ylidene]ethyl phosphate + 4-amino-2-methyl-5-(diphosphooxymethyl)pyrimidine + 2 H(+) = thiamine phosphate + CO2 + diphosphate [RHEA:47844]
  2-(2-carboxy-4-methylthiazol-5-yl)ethyl phosphate + 4-amino-2-methyl-5-(diphosphooxymethyl)pyrimidine + 2 H(+) = thiamine phosphate + CO2 + diphosphate [RHEA:47848]

Not placed at a step:
Member: phosphomethylpyrimidine synthase (EC 4.1.99.17). Genes: thiC (CS538_05515, A0A2G7HJJ0)
  5-amino-1-(5-phospho-beta-D-ribosyl)imidazole + S-adenosyl-L-methionine = 4-amino-2-methyl-5-(phosphooxymethyl)pyrimidine + CO + 5'-deoxyadenosine + formate + L-methionine + 3 H(+) [RHEA:24840]
